A KEGG organism pathway
Organism: Heliomicrobium modesticaldum (Prokaryotes > Bacteria > Clostridia > Heliomicrobium)
Derived from the reference map by orthology, which does not show that the pathway is active here.

## Reaction sequence 1
(1) Acetyl-[acyl-carrier protein] + Malonyl-[acyl-carrier protein] => Acetoacetyl-[acp]. Acetyl-[acyl-carrier protein] + Malonyl-[acyl-carrier protein] <=> Acetoacetyl-[acp] + CO2 + Acyl-carrier protein (R04355, EC 2.3.1.179). Catalysed by 3-oxoacyl-[acyl-carrier-protein] synthase II: HM1_2168.
(2) Acetoacetyl-[acp] <=> (3R)-3-Hydroxybutanoyl-[acyl-carrier protein]. (3R)-3-Hydroxybutanoyl-[acyl-carrier protein] + NADP+ <=> Acetoacetyl-[acp] + NADPH + H+ (R04533, EC 1.1.1.100). Catalysed by 3-oxoacyl-[acyl-carrier protein] reductase: fabG (HM1_1246), fabG (HM1_2165).
(3) (3R)-3-Hydroxybutanoyl-[acyl-carrier protein] <=> But-2-enoyl-[acyl-carrier protein]. (3R)-3-Hydroxybutanoyl-[acyl-carrier protein] <=> But-2-enoyl-[acyl-carrier protein] + H2O (R04428, EC 4.2.1.59). Catalysed by 3-hydroxyacyl-[acyl-carrier-protein] dehydratase: fabZ (HM1_1184).
(4) But-2-enoyl-[acyl-carrier protein] <=> Butyryl-[acp]. Butyryl-[acp] + NAD+ <=> But-2-enoyl-[acyl-carrier protein] + NADH + H+ (R04429, EC 1.3.1.9). Catalysed by enoyl-[acyl-carrier protein] reductase II: HM1_0231, HM1_2163.
(5) Butyryl-[acp] + Malonyl-[acyl-carrier protein] => 3-Oxohexanoyl-[acp]. Butyryl-[acp] + Malonyl-[acyl-carrier protein] <=> 3-Oxohexanoyl-[acp] + CO2 + Acyl-carrier protein (R04952, EC 2.3.1.179). Catalysed by 3-oxoacyl-[acyl-carrier-protein] synthase II: HM1_2168.
(6) 3-Oxohexanoyl-[acp] <=> (3R)-3-Hydroxyhexanoyl-[acyl-carrier protein]. (3R)-3-Hydroxyhexanoyl-[acyl-carrier protein] + NADP+ <=> 3-Oxohexanoyl-[acp] + NADPH + H+ (R04953, EC 1.1.1.100). Catalysed by 3-oxoacyl-[acyl-carrier protein] reductase: fabG.
(7) (3R)-3-Hydroxyhexanoyl-[acyl-carrier protein] <=> trans-Hex-2-enoyl-[acp]. (3R)-3-Hydroxyhexanoyl-[acyl-carrier protein] <=> trans-Hex-2-enoyl-[acp] + H2O (R04954, EC 4.2.1.59). Catalysed by 3-hydroxyacyl-[acyl-carrier-protein] dehydratase: fabZ.
(8) trans-Hex-2-enoyl-[acp] <=> Hexanoyl-[acp]. Hexanoyl-[acp] + NAD+ <=> trans-Hex-2-enoyl-[acp] + NADH + H+ (R04955, EC 1.3.1.9). Catalysed by enoyl-[acyl-carrier protein] reductase II: HM1_0231, HM1_2163.
(9) Hexanoyl-[acp] + Malonyl-[acyl-carrier protein] => 3-Oxooctanoyl-[acp]. Hexanoyl-[acp] + Malonyl-[acyl-carrier protein] <=> 3-Oxooctanoyl-[acp] + CO2 + Acyl-carrier protein (R04957, EC 2.3.1.179). Catalysed by 3-oxoacyl-[acyl-carrier-protein] synthase II: HM1_2168.
(10) 3-Oxooctanoyl-[acp] <=> (3R)-3-Hydroxyoctanoyl-[acyl-carrier protein]. (3R)-3-Hydroxyoctanoyl-[acyl-carrier protein] + NADP+ <=> 3-Oxooctanoyl-[acp] + NADPH + H+ (R04536, EC 1.1.1.100). Catalysed by 3-oxoacyl-[acyl-carrier protein] reductase: fabG.
(11) (3R)-3-Hydroxyoctanoyl-[acyl-carrier protein] <=> trans-Oct-2-enoyl-[acp]. (3R)-3-Hydroxyoctanoyl-[acyl-carrier protein] <=> trans-Oct-2-enoyl-[acp] + H2O (R04537, EC 4.2.1.59). Catalysed by 3-hydroxyacyl-[acyl-carrier-protein] dehydratase: fabZ.
(12) trans-Oct-2-enoyl-[acp] <=> Octanoyl-[acp]. Octanoyl-[acp] + NAD+ <=> trans-Oct-2-enoyl-[acp] + NADH + H+ (R04958, EC 1.3.1.9). Catalysed by enoyl-[acyl-carrier protein] reductase II: HM1_0231, HM1_2163.
(13) Octanoyl-[acp] + Malonyl-[acyl-carrier protein] => 3-Oxodecanoyl-[acp]. Octanoyl-[acp] + Malonyl-[acyl-carrier protein] <=> 3-Oxodecanoyl-[acp] + CO2 + Acyl-carrier protein (R04960, EC 2.3.1.179). Catalysed by 3-oxoacyl-[acyl-carrier-protein] synthase II: HM1_2168.
(14) 3-Oxodecanoyl-[acp] <=> (3R)-3-Hydroxydecanoyl-[acyl-carrier protein]. (3R)-3-Hydroxydecanoyl-[acyl-carrier protein] + NADP+ <=> 3-Oxodecanoyl-[acp] + NADPH (R04534, EC 1.1.1.100). Catalysed by 3-oxoacyl-[acyl-carrier protein] reductase: fabG.
(15) (3R)-3-Hydroxydecanoyl-[acyl-carrier protein] <=> trans-Dec-2-enoyl-[acp]. (3R)-3-Hydroxydecanoyl-[acyl-carrier protein] <=> trans-Dec-2-enoyl-[acp] + H2O (R04535, EC 4.2.1.59). Catalysed by 3-hydroxyacyl-[acyl-carrier-protein] dehydratase: fabZ.
(16) trans-Dec-2-enoyl-[acp] <=> Decanoyl-[acp]. Decanoyl-[acp] + NAD+ <=> trans-Dec-2-enoyl-[acp] + NADH + H+ (R04961, EC 1.3.1.9). Catalysed by enoyl-[acyl-carrier protein] reductase II: HM1_0231, HM1_2163.
(17) Decanoyl-[acp] + Malonyl-[acyl-carrier protein] => 3-Oxododecanoyl-[acp]. Decanoyl-[acp] + Malonyl-[acyl-carrier protein] <=> 3-Oxododecanoyl-[acp] + CO2 + Acyl-carrier protein (R04963, EC 2.3.1.179). Catalysed by 3-oxoacyl-[acyl-carrier-protein] synthase II: HM1_2168.
(18) 3-Oxododecanoyl-[acp] <=> (3R)-3-Hydroxydodecanoyl-[acyl-carrier protein]. (3R)-3-Hydroxydodecanoyl-[acyl-carrier protein] + NADP+ <=> 3-Oxododecanoyl-[acp] + NADPH + H+ (R04964, EC 1.1.1.100). Catalysed by 3-oxoacyl-[acyl-carrier protein] reductase: fabG.
(19) (3R)-3-Hydroxydodecanoyl-[acyl-carrier protein] <=> trans-Dodec-2-enoyl-[acp]. (3R)-3-Hydroxydodecanoyl-[acyl-carrier protein] <=> trans-Dodec-2-enoyl-[acp] + H2O (R04965, EC 4.2.1.59). Catalysed by 3-hydroxyacyl-[acyl-carrier-protein] dehydratase: fabZ.
(20) trans-Dodec-2-enoyl-[acp] <=> Dodecanoyl-[acyl-carrier protein]. Dodecanoyl-[acyl-carrier protein] + NAD+ <=> trans-Dodec-2-enoyl-[acp] + NADH + H+ (R04724, EC 1.3.1.9). Catalysed by enoyl-[acyl-carrier protein] reductase II: HM1_0231, HM1_2163.
(21) Dodecanoyl-[acyl-carrier protein] + Malonyl-[acyl-carrier protein] => 3-Oxotetradecanoyl-[acp]. Dodecanoyl-[acyl-carrier protein] + Malonyl-[acyl-carrier protein] <=> 3-Oxotetradecanoyl-[acp] + CO2 + Acyl-carrier protein (R04726, EC 2.3.1.179). Catalysed by 3-oxoacyl-[acyl-carrier-protein] synthase II: HM1_2168.
(22) 3-Oxotetradecanoyl-[acp] <=> (3R)-3-Hydroxytetradecanoyl-[acyl-carrier protein]. (3R)-3-Hydroxytetradecanoyl-[acyl-carrier protein] + NADP+ <=> 3-Oxotetradecanoyl-[acp] + NADPH + H+ (R04566, EC 1.1.1.100). Catalysed by 3-oxoacyl-[acyl-carrier protein] reductase: fabG.
(23) (3R)-3-Hydroxytetradecanoyl-[acyl-carrier protein] <=> trans-Tetradec-2-enoyl-[acp]. (3R)-3-Hydroxytetradecanoyl-[acyl-carrier protein] <=> trans-Tetradec-2-enoyl-[acp] + H2O (R04568, EC 4.2.1.59). Catalysed by 3-hydroxyacyl-[acyl-carrier-protein] dehydratase: fabZ.
(24) trans-Tetradec-2-enoyl-[acp] <=> Tetradecanoyl-[acp]. Tetradecanoyl-[acp] + NAD+ <=> trans-Tetradec-2-enoyl-[acp] + NADH + H+ (R04966, EC 1.3.1.9). Catalysed by enoyl-[acyl-carrier protein] reductase II: HM1_0231, HM1_2163.
(25) Tetradecanoyl-[acp] + Malonyl-[acyl-carrier protein] => 3-Oxohexadecanoyl-[acp]. Tetradecanoyl-[acp] + Malonyl-[acyl-carrier protein] <=> 3-Oxohexadecanoyl-[acp] + CO2 + Acyl-carrier protein (R04968, EC 2.3.1.179). Catalysed by 3-oxoacyl-[acyl-carrier-protein] synthase II: HM1_2168.
(26) 3-Oxohexadecanoyl-[acp] <=> (3R)-3-Hydroxypalmitoyl-[acyl-carrier protein]. (3R)-3-Hydroxypalmitoyl-[acyl-carrier protein] + NADP+ <=> 3-Oxohexadecanoyl-[acp] + NADPH + H+ (R04543, EC 1.1.1.100). Catalysed by 3-oxoacyl-[acyl-carrier protein] reductase: fabG.
(27) (3R)-3-Hydroxypalmitoyl-[acyl-carrier protein] <=> trans-Hexadec-2-enoyl-[acp]. (3R)-3-Hydroxypalmitoyl-[acyl-carrier protein] <=> trans-Hexadec-2-enoyl-[acp] + H2O (R04544, EC 4.2.1.59). Catalysed by 3-hydroxyacyl-[acyl-carrier-protein] dehydratase: fabZ.
(28) trans-Hexadec-2-enoyl-[acp] <=> Hexadecanoyl-[acp]. Hexadecanoyl-[acp] + NAD+ <=> trans-Hexadec-2-enoyl-[acp] + NADH + H+ (R04969, EC 1.3.1.9). Catalysed by enoyl-[acyl-carrier protein] reductase II: HM1_0231, HM1_2163.

## Reaction sequence 2 (genes listed for only part of it)
(1) Acetyl-CoA <=> Malonyl-CoA. ATP + Acetyl-CoA + HCO3- <=> ADP + Orthophosphate + Malonyl-CoA (R00742, EC 6.4.1.2). Catalysed by acetyl-CoA carboxylase, biotin carboxylase subunit: accC (HM1_0283); acetyl-CoA carboxylase carboxyl transferase subunit alpha: accA (HM1_0080); acetyl-CoA carboxylase carboxyl transferase subunit beta: accD (HM1_0081).
(2) Malonyl-CoA => Malonyl-[acyl-carrier protein]. Malonyl-CoA + Acyl-carrier protein <=> CoA + Malonyl-[acyl-carrier protein] (R01626, EC 2.3.1.39). Catalysed by [acyl-carrier-protein] S-malonyltransferase: fabD (HM1_2164).
(3) From the substrate of step 1: Acetyl-CoA => Acetyl-[acyl-carrier protein]. Reaction R01624. No gene is listed for this step.
(4) Acetyl-[acyl-carrier protein] + Malonyl-[acyl-carrier protein] => Acetoacetyl-[acp]. Reaction R04355 (HM1_2168), as in step 1 of reaction sequence 1.
Alternative to steps 3-4: Acetyl-CoA + Malonyl-[acyl-carrier protein] => Acetoacetyl-[acp]. Acetyl-CoA + Malonyl-[acyl-carrier protein] <=> Acetoacetyl-[acp] + CoA + CO2 (R10707, EC 2.3.1.180). Catalysed by 3-oxoacyl-[acyl-carrier-protein] synthase III: fabH (HM1_2162).

## Further reactions
Hexadecanoic acid => Palmitoyl-CoA. ATP + Hexadecanoic acid + CoA <=> AMP + Palmitoyl-CoA + Diphosphate (R01280, EC 6.2.1.3). Catalysed by long-chain-fatty-acid---CoA ligase: lcfA (HM1_0075), fadD (HM1_0197).
Acyl-[acyl-carrier protein] + Malonyl-[acyl-carrier protein] => 3-Oxoacyl-[acyl-carrier protein]. Acyl-[acyl-carrier protein] + Malonyl-[acyl-carrier protein] <=> 3-Oxoacyl-[acyl-carrier protein] + CO2 + Acyl-carrier protein (R02768, EC 2.3.1.179). Catalysed by 3-oxoacyl-[acyl-carrier-protein] synthase II: HM1_2168.
3-Oxoacyl-[acyl-carrier protein] <=> (3R)-3-Hydroxyacyl-[acyl-carrier protein]. (3R)-3-Hydroxyacyl-[acyl-carrier protein] + NADP+ <=> 3-Oxoacyl-[acyl-carrier protein] + NADPH + H+ (R02767, EC 1.1.1.100). Catalysed by 3-oxoacyl-[acyl-carrier protein] reductase: fabG.
(3R)-3-Hydroxyacyl-[acyl-carrier protein] <=> trans-2,3-Dehydroacyl-[acyl-carrier protein]. (3R)-3-Hydroxyacyl-[acyl-carrier protein] <=> trans-2,3-Dehydroacyl-[acyl-carrier protein] + H2O (R10208, EC 4.2.1.59). Catalysed by 3-hydroxyacyl-[acyl-carrier-protein] dehydratase: fabZ.
trans-2,3-Dehydroacyl-[acyl-carrier protein] <=> Acyl-[acyl-carrier protein]. Acyl-[acyl-carrier protein] + NAD+ <=> trans-2,3-Dehydroacyl-[acyl-carrier protein] + NADH + H+ (R01403, EC 1.3.1.9). Catalysed by enoyl-[acyl-carrier protein] reductase II: HM1_0231, HM1_2163.
Hexadecanoyl-[acp] + Malonyl-[acyl-carrier protein] => 3-Oxostearoyl-[acp]. Hexadecanoyl-[acp] + Malonyl-[acyl-carrier protein] <=> 3-Oxostearoyl-[acp] + Acyl-carrier protein + CO2 (R07762, EC 2.3.1.179). Catalysed by 3-oxoacyl-[acyl-carrier-protein] synthase II: HM1_2168.
3-Oxostearoyl-[acp] <=> (3R)-3-Hydroxyoctadecanoyl-[acyl-carrier protein]. 3-Oxostearoyl-[acp] + NADPH + H+ <=> (3R)-3-Hydroxyoctadecanoyl-[acyl-carrier protein] + NADP+ (R07763, EC 1.1.1.100). Catalysed by 3-oxoacyl-[acyl-carrier protein] reductase: fabG.
(3R)-3-Hydroxyoctadecanoyl-[acyl-carrier protein] <=> (2E)-Octadecenoyl-[acp]. (3R)-3-Hydroxyoctadecanoyl-[acyl-carrier protein] <=> (2E)-Octadecenoyl-[acp] + H2O (R07764, EC 2.3.1.-, 4.2.1.-). Catalysed by 3-hydroxyacyl-[acyl-carrier-protein] dehydratase: fabZ.
(2E)-Octadecenoyl-[acp] <=> Octadecanoyl-[acyl-carrier protein]. (2E)-Octadecenoyl-[acp] + NADH + H+ <=> Octadecanoyl-[acyl-carrier protein] + NAD+ (R07765, EC 1.3.1.9). Catalysed by enoyl-[acyl-carrier protein] reductase II: HM1_0231, HM1_2163.
Long-chain fatty acid => Long-chain acyl-CoA. ATP + Long-chain fatty acid + CoA <=> AMP + Diphosphate + Long-chain acyl-CoA (R00390, EC 6.2.1.3). Catalysed by long-chain-fatty-acid---CoA ligase: lcfA, fadD.

## Other genes on the map
acpP (HM1_2166): acyl carrier protein [K02078]

This pathway is Fatty acid biosynthesis - Heliomicrobium modesticaldum.
KEGG pathway hmo00061
Class: Metabolism > Lipid metabolism

## Modules complete in this genome
beta-Oxidation, acyl-CoA synthesis (M00086)
Fatty acid biosynthesis, elongation (M00083)
